Purine metabolism - Duffyella gerundensis
KEGG pathway ege00230
Organism: Duffyella gerundensis (Prokaryotes > Bacteria > Enterobacteria > Duffyella)
Derived from the reference map by orthology, which does not show that the pathway is active here.
Class: Metabolism > Nucleotide metabolism

## De novo purine biosynthesis, PRPP + glutamine => IMP (module M00048, complete in this genome)
Step 1: 5-Phospho-alpha-D-ribose 1-diphosphate + L-Glutamine => 5-Phosphoribosylamine. 5-Phosphoribosylamine + Diphosphate + L-Glutamate <=> L-Glutamine + 5-Phospho-alpha-D-ribose 1-diphosphate + H2O (R01072, EC 2.4.2.14). Catalysed by amidophosphoribosyltransferase: purF (EM595_2527).
Step 2: 5-Phosphoribosylamine => 5'-Phosphoribosylglycinamide. ATP + 5-Phosphoribosylamine + Glycine <=> ADP + Orthophosphate + 5'-Phosphoribosylglycinamide (R04144, EC 6.3.4.13). Catalysed by phosphoribosylamine---glycine ligase: purD (EM595_3237).
Step 3: 5'-Phosphoribosylglycinamide => 5'-Phosphoribosyl-N-formylglycinamide. 10-Formyltetrahydrofolate + 5'-Phosphoribosylglycinamide <=> Tetrahydrofolate + 5'-Phosphoribosyl-N-formylglycinamide (R04325, EC 2.1.2.2). Catalysed by phosphoribosylglycinamide formyltransferase 1: purN (EM595_2654). Alternatively: Formate + ATP + 5'-Phosphoribosylglycinamide <=> ADP + Orthophosphate + 5'-Phosphoribosyl-N-formylglycinamide (R06974, EC 6.3.1.21). Catalysed by phosphoribosylglycinamide formyltransferase 2: purT (EM595_2122).
Step 4: 5'-Phosphoribosyl-N-formylglycinamide => 2-(Formamido)-N1-(5'-phosphoribosyl)acetamidine. ATP + 5'-Phosphoribosyl-N-formylglycinamide + L-Glutamine + H2O <=> ADP + Orthophosphate + 2-(Formamido)-N1-(5'-phosphoribosyl)acetamidine + L-Glutamate (R04463, EC 6.3.5.3). Catalysed by phosphoribosylformylglycinamidine synthase: purL (EM595_2700).
Step 5: 2-(Formamido)-N1-(5'-phosphoribosyl)acetamidine => Aminoimidazole ribotide. ATP + 2-(Formamido)-N1-(5'-phosphoribosyl)acetamidine <=> ADP + Orthophosphate + Aminoimidazole ribotide (R04208, EC 6.3.3.1). Catalysed by phosphoribosylformylglycinamidine cyclo-ligase: purM (EM595_2653).
Step 6: Aminoimidazole ribotide => 5-Carboxyamino-1-(5-phospho-D-ribosyl)imidazole. ATP + Aminoimidazole ribotide + HCO3- <=> ADP + Orthophosphate + 5-Carboxyamino-1-(5-phospho-D-ribosyl)imidazole (R07404, EC 6.3.4.18). Catalysed by 5-(carboxyamino)imidazole ribonucleotide synthase: purK (EM595_1030).
Step 7: 5-Carboxyamino-1-(5-phospho-D-ribosyl)imidazole <=> 1-(5-Phospho-D-ribosyl)-5-amino-4-imidazolecarboxylate (R07405, EC 5.4.99.18). Catalysed by 5-(carboxyamino)imidazole ribonucleotide mutase: purE (EM595_1031).
Step 8: 1-(5-Phospho-D-ribosyl)-5-amino-4-imidazolecarboxylate <=> 1-(5'-Phosphoribosyl)-5-amino-4-(N-succinocarboxamide)-imidazole. ATP + 1-(5-Phospho-D-ribosyl)-5-amino-4-imidazolecarboxylate + L-Aspartate <=> ADP + Orthophosphate + 1-(5'-Phosphoribosyl)-5-amino-4-(N-succinocarboxamide)-imidazole (R04591, EC 6.3.2.6). Catalysed by phosphoribosylaminoimidazole-succinocarboxamide synthase: purC (EM595_2638).
Step 9: 1-(5'-Phosphoribosyl)-5-amino-4-(N-succinocarboxamide)-imidazole <=> 1-(5'-Phosphoribosyl)-5-amino-4-imidazolecarboxamide. 1-(5'-Phosphoribosyl)-5-amino-4-(N-succinocarboxamide)-imidazole <=> Fumarate + 1-(5'-Phosphoribosyl)-5-amino-4-imidazolecarboxamide (R04559, EC 4.3.2.2). Catalysed by adenylosuccinate lyase: purB (EM595_1481).
Step 10: 1-(5'-Phosphoribosyl)-5-amino-4-imidazolecarboxamide => 1-(5'-Phosphoribosyl)-5-formamido-4-imidazolecarboxamide. 10-Formyltetrahydrofolate + 1-(5'-Phosphoribosyl)-5-amino-4-imidazolecarboxamide <=> Tetrahydrofolate + 1-(5'-Phosphoribosyl)-5-formamido-4-imidazolecarboxamide (R04560, EC 2.1.2.3). Catalysed by phosphoribosylaminoimidazolecarboxamide formyltransferase / IMP cyclohydrolase: purH (EM595_3236).
Step 11: 1-(5'-Phosphoribosyl)-5-formamido-4-imidazolecarboxamide <=> IMP. IMP + H2O <=> 1-(5'-Phosphoribosyl)-5-formamido-4-imidazolecarboxamide (R01127, EC 3.5.4.10). Catalysed by phosphoribosylaminoimidazolecarboxamide formyltransferase / IMP cyclohydrolase: purH.

## Adenine ribonucleotide degradation, AMP => Urate (module M00958, complete in this genome)
Step 1: AMP => IMP. Reaction R00181. No gene is listed for this step.
Step 2: IMP => Inosine. IMP + H2O <=> Inosine + Orthophosphate (R01126, EC 3.1.3.5, 3.1.3.-). Catalysed by 5'-nucleotidase: nagD (EM595_1085); 5'/3'-nucleotidase: surE (EM595_2802); 5'-nucleotidase / UDP-sugar diphosphatase: ushA (EM595_1019); GMP/IMP 5'-nucleotidase: yrfG (EM595_0317).
Step 3: From the substrate of step 1: AMP => Adenosine. AMP + H2O <=> Adenosine + Orthophosphate (R00183, EC 3.1.3.5). Catalysed by 5'-nucleotidase: nagD; 5'/3'-nucleotidase: surE; 5'-nucleotidase / UDP-sugar diphosphatase: ushA.
Step 4: Adenosine => Inosine. Adenosine + H2O <=> Inosine + Ammonia (R01560, EC 3.5.4.4). Catalysed by adenosine deaminase: add (EM595_1737); purine-nucleoside/S-methyl-5'-thioadenosine phosphorylase / adenosine deaminase: yfiH (EM595_2767), EM595_3015.
Step 5: Inosine <=> Hypoxanthine. Inosine + Orthophosphate <=> Hypoxanthine + alpha-D-Ribose 1-phosphate (R01863, EC 2.4.2.1). Catalysed by purine-nucleoside phosphorylase: deoD (EM595_0638); purine-nucleoside/S-methyl-5'-thioadenosine phosphorylase / adenosine deaminase: yfiH, EM595_3015; purine/pyrimidine-nucleoside phosphorylase: EM595_0926.
Step 6: Hypoxanthine => Xanthine. Hypoxanthine + NAD+ + H2O <=> Xanthine + NADH + H+ (R01768, EC 1.17.1.4). Catalysed by xanthine dehydrogenase YagR molybdenum-binding subunit: EM595_2965; xanthine dehydrogenase YagS FAD-binding subunit: EM595_2964; xanthine dehydrogenase small subunit: EM595_1758; xanthine dehydrogenase large subunit: xdhB (EM595_1759); xanthine dehydrogenase YagT iron-sulfur-binding subunit: yagT (EM595_2963).
Step 7: Xanthine => Urate. Xanthine + NAD+ + H2O <=> Urate + NADH + H+ (R02103, EC 1.17.1.4). Catalysed by xanthine dehydrogenase YagR molybdenum-binding subunit: EM595_2965; xanthine dehydrogenase YagS FAD-binding subunit: EM595_2964; xanthine dehydrogenase small subunit: EM595_1758; xanthine dehydrogenase large subunit: xdhB; xanthine dehydrogenase YagT iron-sulfur-binding subunit: yagT.

## Guanine ribonucleotide biosynthesis, IMP => GDP,GTP (module M00050, complete in this genome)
Step 1: IMP => Xanthosine 5'-phosphate. IMP + NAD+ + H2O <=> Xanthosine 5'-phosphate + NADH + H+ (R01130, EC 1.1.1.205). Catalysed by IMP dehydrogenase: guaB (EM595_2665).
Step 2: Xanthosine 5'-phosphate => GMP. ATP + Xanthosine 5'-phosphate + Ammonia <=> AMP + Diphosphate + GMP (R01230, EC 6.3.5.2). Catalysed by GMP synthase (glutamine-hydrolysing): EM595_1526, guaA (EM595_2664), yfeJ (EM595_p0309). Alternatively: ATP + Xanthosine 5'-phosphate + L-Glutamine + H2O <=> AMP + Diphosphate + GMP + L-Glutamate (R01231, EC 6.3.5.2). Catalysed by GMP synthase (glutamine-hydrolysing): EM595_1526, guaA, yfeJ.
Step 3: GMP <=> GDP. ATP + GMP <=> ADP + GDP (R00332, EC 2.7.4.8). Catalysed by guanylate kinase: gmk (EM595_0045).
Step 4: GDP <=> GTP. ATP + GDP <=> ADP + GTP (R00330, EC 2.7.4.6). Catalysed by nucleoside-diphosphate kinase: ndk (EM595_2678).

## Adenine ribonucleotide biosynthesis, IMP => ADP,ATP (module M00049, complete in this genome)
Step 1: IMP => N6-(1,2-Dicarboxyethyl)-AMP. GTP + IMP + L-Aspartate <=> GDP + Orthophosphate + N6-(1,2-Dicarboxyethyl)-AMP (R01135, EC 6.3.4.4). Catalysed by adenylosuccinate synthase: purA (EM595_3094).
Step 2: N6-(1,2-Dicarboxyethyl)-AMP => AMP. N6-(1,2-Dicarboxyethyl)-AMP <=> Fumarate + AMP (R01083, EC 4.3.2.2). Catalysed by adenylosuccinate lyase: purB.
Step 3: AMP <=> ADP. ATP + AMP <=> 2 ADP (R00127, EC 2.7.4.3). Catalysed by adenylate kinase: adk (EM595_1015).
Step 4: ADP <=> ATP. ATP + NDP <=> ADP + Nucleoside triphosphate (R00331, EC 2.7.4.6). Catalysed by nucleoside-diphosphate kinase: ndk.

## Deoxyribonucleotide biosynthesis, ADP/GDP/CDP/UDP => dATP/dGTP/dCTP/dUTP (module M00053, complete in this genome)
Step 1: ADP => dADP. dADP + Thioredoxin disulfide + H2O <=> Thioredoxin + ADP (R02017, EC 1.17.4.1). Catalysed by ribonucleoside-diphosphate reductase alpha chain: nrdA (EM595_2488), nrdE (EM595_2748); ribonucleoside-diphosphate reductase beta chain: nrdB (EM595_2489), nrdF (EM595_2749).
Step 2: dADP <=> dATP. ATP + dADP <=> ADP + dATP (R01137, EC 2.7.4.6). Catalysed by nucleoside-diphosphate kinase: ndk.
Step 3: New starting compound: GDP => dGDP. dGDP + Thioredoxin disulfide + H2O <=> GDP + Thioredoxin (R02019, EC 1.17.4.1). Catalysed by ribonucleoside-diphosphate reductase alpha chain: nrdA, nrdE; ribonucleoside-diphosphate reductase beta chain: nrdB, nrdF.
Step 4: dGDP <=> dGTP. ATP + dGDP <=> ADP + dGTP (R01857, EC 2.7.4.6). Catalysed by nucleoside-diphosphate kinase: ndk.
Step 5: New starting compound: CDP => dCDP. dCDP + Thioredoxin disulfide + H2O <=> Thioredoxin + CDP (R02024, EC 1.17.4.1). Catalysed by ribonucleoside-diphosphate reductase alpha chain: nrdA, nrdE; ribonucleoside-diphosphate reductase beta chain: nrdB, nrdF.
Step 6: dCDP => dCTP. ATP + dCDP <=> ADP + dCTP (R02326, EC 2.7.4.6). Catalysed by nucleoside-diphosphate kinase: ndk.
Step 7: New starting compound: UDP => dUDP. dUDP + Thioredoxin disulfide + H2O <=> Thioredoxin + UDP (R02018, EC 1.17.4.1). Catalysed by ribonucleoside-diphosphate reductase alpha chain: nrdA, nrdE; ribonucleoside-diphosphate reductase beta chain: nrdB, nrdF.
Step 8: dUDP => dUTP. ATP + dUDP <=> ADP + dUTP (R02331, EC 2.7.4.6). Catalysed by nucleoside-diphosphate kinase: ndk.

## Guanine ribonucleotide degradation, GMP => Urate (module M00959, complete in this genome)
Step 1: GMP => Guanosine. GMP + H2O <=> Guanosine + Orthophosphate (R01227, EC 3.1.3.5, 3.1.3.-). Catalysed by 5'-nucleotidase: nagD; 5'/3'-nucleotidase: surE; 5'-nucleotidase / UDP-sugar diphosphatase: ushA; GMP/IMP 5'-nucleotidase: yrfG.
Step 2: Guanosine <=> Guanine. Guanosine + Orthophosphate <=> Guanine + alpha-D-Ribose 1-phosphate (R02147, EC 2.4.2.1). Catalysed by purine-nucleoside phosphorylase: deoD; purine-nucleoside/S-methyl-5'-thioadenosine phosphorylase / adenosine deaminase: yfiH, EM595_3015; purine/pyrimidine-nucleoside phosphorylase: EM595_0926.
Step 3: Guanine => Xanthine. Guanine + H2O <=> Xanthine + Ammonia (R01676, EC 3.5.4.3). Catalysed by guanine deaminase: guaD (EM595_1757).
Step 4: Xanthine => Urate. Reaction R02103 (EM595_2965, EM595_2964, EM595_1758, xdhB, yagT), as in step 7 of module M00958.

## Purine degradation, xanthine => urea (module M00546, partly present)
Step 1: Xanthine => Urate. Reaction R02103 (EM595_2965, EM595_2964, EM595_1758, xdhB, yagT), as in step 7 of module M00958.
Step 2: Urate => 5-Hydroxyisourate. Urate + NADH + H+ + Oxygen <=> 5-Hydroxyisourate + NAD+ + H2O (R09514, EC 1.14.13.113). Catalysed by FAD-dependent urate hydroxylase: hpxO (EM595_1762).
Step 3: 5-Hydroxyisourate => 5-Hydroxy-2-oxo-4-ureido-2,5-dihydro-1H-imidazole-5-carboxylate. 5-Hydroxyisourate + H2O <=> 5-Hydroxy-2-oxo-4-ureido-2,5-dihydro-1H-imidazole-5-carboxylate (R06601, EC 3.5.2.17). Catalysed by 5-hydroxyisourate hydrolase: EM595_0860, EM595_1477.
Step 4: 5-Hydroxy-2-oxo-4-ureido-2,5-dihydro-1H-imidazole-5-carboxylate => (S)-Allantoin. 5-Hydroxy-2-oxo-4-ureido-2,5-dihydro-1H-imidazole-5-carboxylate <=> (S)-Allantoin + CO2 (R06604, EC 4.1.1.97). Catalysed by 2-oxo-4-hydroxy-4-carboxy-5-ureidoimidazoline decarboxylase: EM595_0859.
Step 5: (S)-Allantoin <=> Allantoate. (S)-Allantoin + H2O <=> Allantoate (R02425, EC 3.5.2.5). Catalysed by allantoinase: cda1 (EM595_0845).
Step 6: Allantoate <=> Urea. Reaction R02422. No gene is listed for this step.

## Further reactions
  D-Ribose 5-phosphate => 5-Phospho-alpha-D-ribose 1-diphosphate. ATP + D-Ribose 5-phosphate <=> AMP + 5-Phospho-alpha-D-ribose 1-diphosphate (R01049, EC 2.7.6.1). Catalysed by ribose-phosphate pyrophosphokinase: prsA (EM595_1602).
  1-(5'-Phosphoribosyl)-5-amino-4-imidazolecarboxamide <=> 5-Amino-4-imidazolecarboxyamide. 1-(5'-Phosphoribosyl)-5-amino-4-imidazolecarboxamide + Diphosphate <=> 5-Amino-4-imidazolecarboxyamide + 5-Phospho-alpha-D-ribose 1-diphosphate (R04378, EC 2.4.2.7). Catalysed by adenine phosphoribosyltransferase: apt (EM595_1006).
  AMP => Adenine. AMP + H2O <=> Adenine + D-Ribose 5-phosphate (R00182, EC 3.2.2.4). Catalysed by AMP nucleosidase: amn (EM595_2278); pyrimidine/purine-5'-nucleotide nucleosidase: ygdH (EM595_2836).
  Hypoxanthine => IMP. IMP + Diphosphate <=> Hypoxanthine + 5-Phospho-alpha-D-ribose 1-diphosphate (R01132, EC 2.4.2.8). Catalysed by hypoxanthine phosphoribosyltransferase: hpt (EM595_0773).
  Adenine <=> Deoxyadenosine. Deoxyadenosine + Orthophosphate <=> Adenine + 2-Deoxy-D-ribose 1-phosphate (R02557, EC 2.4.2.1). Catalysed by purine-nucleoside phosphorylase: deoD.
  dAMP <=> dADP. ATP + dAMP <=> ADP + dADP (R01547, EC 2.7.4.3). Catalysed by adenylate kinase: adk.
  dAMP <=> Deoxyadenosine. dAMP + H2O <=> Deoxyadenosine + Orthophosphate (R02088, EC 3.1.3.5, 3.1.3.89). Catalysed by 5'-nucleotidase: nagD; 5'/3'-nucleotidase: surE; 5'-deoxynucleotidase: EM595_2512; 5'-nucleotidase / UDP-sugar diphosphatase: ushA.
  Deoxyadenosine => Deoxyinosine. Deoxyadenosine + H2O <=> Deoxyinosine + Ammonia (R02556, EC 3.5.4.4). Catalysed by adenosine deaminase: add.
  Deoxyinosine <=> Hypoxanthine. Deoxyinosine + Orthophosphate <=> Hypoxanthine + 2-Deoxy-D-ribose 1-phosphate (R02748, EC 2.4.2.1). Catalysed by purine-nucleoside phosphorylase: deoD.
  AMP <=> Adenine. AMP + Diphosphate <=> Adenine + 5-Phospho-alpha-D-ribose 1-diphosphate (R00190, EC 2.4.2.7). Catalysed by adenine phosphoribosyltransferase: apt.
  Inosine <=> IMP. ATP + Inosine <=> ADP + IMP (R01131, EC 2.7.1.73). Catalysed by inosine kinase: gsk (EM595_1017).
  Adenosine <=> Adenine. Adenosine + Orthophosphate <=> Adenine + alpha-D-Ribose 1-phosphate (R01561, EC 2.4.2.1). Catalysed by purine-nucleoside phosphorylase: deoD; purine-nucleoside/S-methyl-5'-thioadenosine phosphorylase / adenosine deaminase: yfiH, EM595_3015; purine/pyrimidine-nucleoside phosphorylase: EM595_0926.
  Xanthine => Xanthosine 5'-phosphate. Xanthosine 5'-phosphate + Diphosphate <=> Xanthine + 5-Phospho-alpha-D-ribose 1-diphosphate (R02142, EC 2.4.2.22, 2.4.2.8). Catalysed by hypoxanthine phosphoribosyltransferase: hpt; xanthine phosphoribosyltransferase: gpt (EM595_0882).
  Xanthosine 5'-phosphate => Xanthosine. Xanthosine 5'-phosphate + H2O <=> Xanthosine + Orthophosphate (R02719, EC 3.1.3.5). Catalysed by 5'-nucleotidase: nagD; 5'/3'-nucleotidase: surE; 5'-nucleotidase / UDP-sugar diphosphatase: ushA.
  Xanthosine <=> Xanthine. Xanthosine + Orthophosphate <=> Xanthine + alpha-D-Ribose 1-phosphate (R02297, EC 2.4.2.1). Catalysed by purine-nucleoside phosphorylase: deoD; purine/pyrimidine-nucleoside phosphorylase: EM595_0926.
  (S)-Allantoin <=> (R)(-)-Allantoin (R03925, EC 5.1.99.3). Catalysed by allantoin racemase: hyuE (EM595_0844).
  Allantoate => (S)-Ureidoglycine. Allantoate + H2O <=> (S)-Ureidoglycine + Ammonia + CO2 (R02423, EC 3.5.3.9). Catalysed by allantoate deiminase: EM595_0858.
  Oxalureate => Oxamate + Carbamoyl phosphate. Carbamoyl phosphate + Oxamate <=> Orthophosphate + Oxalureate (R02937, EC 2.1.3.5). Catalysed by oxamate carbamoyltransferase: gatA (EM595_0848).
  Oxamate => Oxalate + Ammonia. Oxamate + H2O <=> Oxalate + Ammonia (R11617, EC 3.5.1.126). Catalysed by oxamate amidohydrolase: ggt2 (EM595_0850).
  (S)-Ureidoglycine => Glycine + Oxalureate. (S)-Ureidoglycine + Glyoxylate <=> Glycine + Oxalureate (R10908, EC 2.6.1.112). Catalysed by (S)-ureidoglycine---glyoxylate transaminase: pucG (EM595_0857).
  P1,P4-Bis(5'-adenosyl)tetraphosphate => ADP. P1,P4-Bis(5'-adenosyl)tetraphosphate + H2O <=> 2 ADP (R00125, EC 3.6.1.41). Catalysed by bis(5'-nucleosyl)-tetraphosphatase (symmetrical): apaH (EM595_0691).
  ATP => AMP. ATP + H2O <=> AMP + Diphosphate (R00087, EC 3.6.1.9). Catalysed by nucleoside triphosphate diphosphatase: mazG (EM595_2820).
  ATP => 3',5'-Cyclic AMP. ATP <=> 3',5'-Cyclic AMP + Diphosphate (R00089, EC 4.6.1.1). Catalysed by adenylate cyclase, class 1: cyaA (EM595_3320).
  3',5'-Cyclic AMP => AMP. 3',5'-Cyclic AMP + H2O <=> AMP (R00191, EC 3.1.4.53). Catalysed by 3',5'-cyclic-AMP phosphodiesterase: cpdA (EM595_0542), EM595_1788.
  ATP => dATP. ATP + Formate <=> dATP + CO2 + H2O (R11634, EC 1.1.98.6). Catalysed by ribonucleoside-triphosphate reductase (formate): nrdD (EM595_3007).
  GMP => IMP. IMP + Ammonia + NADP+ <=> GMP + NADPH + H+ (R01134, EC 1.7.1.7). Catalysed by GMP reductase: guaC (EM595_0739).
  GMP <=> Guanosine. ATP + Guanosine <=> ADP + GMP (R01228, EC 2.7.1.73). Catalysed by inosine kinase: gsk.
  Guanine => GMP. GMP + Diphosphate <=> Guanine + 5-Phospho-alpha-D-ribose 1-diphosphate (R01229, EC 2.4.2.22, 2.4.2.8). Catalysed by hypoxanthine phosphoribosyltransferase: hpt; xanthine phosphoribosyltransferase: gpt.
  dGTP => dGMP. dGTP + H2O <=> dGMP + Diphosphate (R01855, EC 3.6.1.-). Catalysed by XTP/dITP diphosphohydrolase: EM595_1764, rdgB (EM595_2927).
  dGMP <=> Deoxyguanosine. dGMP + H2O <=> Deoxyguanosine + Orthophosphate (R01968, EC 3.1.3.5, 3.1.3.89). Catalysed by 5'-nucleotidase: nagD; 5'/3'-nucleotidase: surE; 5'-deoxynucleotidase: EM595_2512; 5'-nucleotidase / UDP-sugar diphosphatase: ushA.
  dGMP <=> dGDP. ATP + dGMP <=> ADP + dGDP (R02090, EC 2.7.4.8). Catalysed by guanylate kinase: gmk.
  N6-Succino-2-amino-2'-deoxyadenylate => dZMP. N6-Succino-2-amino-2'-deoxyadenylate <=> dZMP + Fumarate (R12851, EC 4.3.2.2). Catalysed by adenylosuccinate lyase: purB.
  dZMP => dZDP. dZMP + ATP <=> dZDP + ADP (R12852, EC 2.7.4.8). Catalysed by guanylate kinase: gmk.
  dZDP => dZTP. dZDP + ATP <=> dZTP + ADP (R12853, EC 2.7.4.6). Catalysed by nucleoside-diphosphate kinase: ndk.
  Deoxyguanosine <=> Guanine. Deoxyguanosine + Orthophosphate <=> Guanine + 2-Deoxy-D-ribose 1-phosphate (R01969, EC 2.4.2.1). Catalysed by purine-nucleoside phosphorylase: deoD.
  dGTP => Deoxyguanosine. dGTP + H2O <=> Deoxyguanosine + Triphosphate (R01856, EC 3.1.5.1). Catalysed by dGTPase: dgt (EM595_0796).
  GTP => GMP. GTP + H2O <=> GMP + Diphosphate (R00426, EC 3.6.1.9). Catalysed by nucleoside triphosphate diphosphatase: mazG.
  GTP => Guanosine 3'-diphosphate 5'-triphosphate. ATP + GTP <=> AMP + Guanosine 3'-diphosphate 5'-triphosphate (R00429, EC 2.7.6.5). Catalysed by GTP pyrophosphokinase: relA1 (EM595_2821); GTP diphosphokinase / guanosine-3',5'-bis(diphosphate) 3'-diphosphatase: spoT (EM595_0043).
  Guanosine 3'-diphosphate 5'-triphosphate <=> Guanosine 3',5'-bis(diphosphate). Guanosine 3'-diphosphate 5'-triphosphate + H2O <=> Guanosine 3',5'-bis(diphosphate) + Orthophosphate (R03409, EC 3.6.1.11, 3.6.1.40). Catalysed by exopolyphosphatase / guanosine-5'-triphosphate,3'-diphosphate pyrophosphatase: ppx (EM595_2659), gppA (EM595_3340).
  Guanosine 3',5'-bis(diphosphate) <=> GDP. Guanosine 3',5'-bis(diphosphate) + H2O <=> GDP + Diphosphate (R00336, EC 3.1.7.2). Catalysed by GTP diphosphokinase / guanosine-3',5'-bis(diphosphate) 3'-diphosphatase: spoT.
  GTP => 3',5'-Cyclic GMP. GTP <=> 3',5'-Cyclic GMP + Diphosphate (R00434, EC 4.6.1.1). Catalysed by adenylate cyclase, class 1: cyaA.
  GTP => dGTP. GTP + Formate <=> dGTP + CO2 + H2O (R11633, EC 1.1.98.6). Catalysed by ribonucleoside-triphosphate reductase (formate): nrdD.
  ITP => IDP. ITP + H2O <=> IDP + Orthophosphate (R00719, EC 3.6.1.73). Catalysed by inosine/xanthosine triphosphatase: EM595_0660.
  IDP <=> ITP. ATP + IDP <=> ADP + ITP (R00722, EC 2.7.4.6). Catalysed by nucleoside-diphosphate kinase: ndk.
  ITP => IMP. ITP + H2O <=> IMP + Diphosphate (R00720, EC 3.6.1.66). Catalysed by XTP/dITP diphosphohydrolase: EM595_1764, rdgB; nucleoside triphosphate diphosphatase: mazG.
  ADP-ribose => D-Ribose 5-phosphate. ADP-ribose + H2O <=> AMP + D-Ribose 5-phosphate (R01054, EC 3.6.1.13, 3.6.1.-). Catalysed by ADP-ribose diphosphatase: nudF (EM595_0540); ADP compounds hydrolase: nudE (EM595_0319).
  alpha-D-Ribose 1-phosphate <=> D-Ribose 5-phosphate (R01057, EC 5.4.2.2, 5.4.2.7). Catalysed by phosphoglucomutase: pgm (EM595_1097); phosphopentomutase: deoB (EM595_0637).
  XTP => Xanthosine 5'-phosphate. XTP + H2O <=> Xanthosine 5'-phosphate + Diphosphate (R02720, EC 3.6.1.66). Catalysed by XTP/dITP diphosphohydrolase: EM595_1764, rdgB.
  dIDP <=> dITP. ATP + dIDP <=> ADP + dITP (R03530, EC 2.7.4.6). Catalysed by nucleoside-diphosphate kinase: ndk.
  dITP => 2'-Deoxyinosine 5'-phosphate. dITP + H2O <=> 2'-Deoxyinosine 5'-phosphate + Diphosphate (R03531, EC 3.6.1.66). Catalysed by XTP/dITP diphosphohydrolase: EM595_1764, rdgB.
  2',3'-Cyclic AMP => 3'-AMP. 2',3'-Cyclic AMP + H2O <=> 3'-AMP (R03537, EC 3.1.4.16). Catalysed by 2',3'-cyclic-nucleotide 2'-phosphodiesterase / 3'-nucleotidase: cpdB (EM595_3080).
  3'-AMP => Adenosine. 3'-AMP + H2O <=> Adenosine + Orthophosphate (R01562, EC 3.1.3.6). Catalysed by 2',3'-cyclic-nucleotide 2'-phosphodiesterase / 3'-nucleotidase: cpdB; 5'/3'-nucleotidase: surE.
  2',3'-Cyclic GMP => Guanosine 3'-phosphate. 2',3'-Cyclic GMP + H2O <=> Guanosine 3'-phosphate (R05135, EC 3.1.4.16). Catalysed by 2',3'-cyclic-nucleotide 2'-phosphodiesterase / 3'-nucleotidase: cpdB.
  Guanosine 3'-phosphate => Guanosine. Guanosine 3'-phosphate + H2O <=> Guanosine + Orthophosphate (R02148, EC 3.1.3.6). Catalysed by 2',3'-cyclic-nucleotide 2'-phosphodiesterase / 3'-nucleotidase: cpdB; 5'/3'-nucleotidase: surE.
  Sulfate => Adenylyl sulfate. ATP + Sulfate <=> Diphosphate + Adenylyl sulfate (R00529, EC 2.7.7.4). Catalysed by sulfate adenylyltransferase subunit 1: cysN (EM595_2809); sulfate adenylyltransferase subunit 2: cysD (EM595_2810).
  Adenylyl sulfate => 3'-Phosphoadenylyl sulfate. ATP + Adenylyl sulfate <=> ADP + 3'-Phosphoadenylyl sulfate (R00509, EC 2.7.1.25). Catalysed by adenylylsulfate kinase: cysC (EM595_2808).

## Modules complete in this genome
  De novo purine biosynthesis, PRPP + glutamine => IMP (M00048)
  Adenine ribonucleotide biosynthesis, IMP => ADP,ATP (M00049)
  Guanine ribonucleotide biosynthesis, IMP => GDP,GTP (M00050)
  Deoxyribonucleotide biosynthesis, ADP/GDP/CDP/UDP => dATP/dGTP/dCTP/dUTP (M00053)
  PRPP biosynthesis, ribose-5P => PRPP (M00005)
  Guanine ribonucleotide degradation, GMP => Urate (M00959)
  Adenine ribonucleotide degradation, AMP => Urate (M00958)
